EMBL GEMs Chryseobacterium scophthalmum DSM 16779: Sterol Biosynthesis
Organism: Chryseobacterium scophthalmum DSM 16779
3 reactions and 1 gene.
The model file names no subsystems; reactions are grouped by the subsystem or pathway that their identifiers have in BiGG, VMH, KEGG or MetaCyc, so a group may be only a fragment of its pathway.

1. Mevalonate kinase  gtp (MEVK3), EC 2.7.1.36
   GTP + R Mevalonate -> GDP + H+ + R 5 Phosphomevalonate  (cytosol)

2. Phosphomevalonate kinase (PMEVK), EC 2.7.4.2
   ATP + R 5 Phosphomevalonate -> ADP + R 5 Diphosphomevalonate  (cytosol)

3. Diphosphomevalonate decarboxylase (DPMVD), EC 4.1.1.33
   ATP + R 5 Diphosphomevalonate -> ADP + CO2 + Isopentenyl diphosphate + Phosphate  (cytosol)
   Genes: WP_074229796.1